Target: Fbxl16
Organism: Mus musculus (translated from human by orthology)
Evidence: text mining, prediction, high-throughput screens or automatic expansion of pathway diagrams; not curated as such by hand
Identifier: A2RT62
Protein name: F-box/LRR-repeat protein 16

Text-mined or predicted regulation:
- E2f1 (Transcription factor E2F1) induces transcription of Fbxl16 [TFactS, DoRothEA confidence D; PMID 20043084]
- Transcription factors without a cited paper, each regulates transcription of Fbxl16: E2f6 [ReMap, DoRothEA confidence D]; Egr1, Foxa1, Tfap2c [PAZAR, DoRothEA confidence D]; Zbtb7a [HOCOMOCO, ReMap, DoRothEA confidence C]